A KEGG organism pathway
Organism: Porphyromonas endodontalis (Prokaryotes > Bacteria > Bacteroidota > Porphyromonas)
Projected from a reference pathway through KEGG orthologs, so not all of it need apply to this organism.

Reactions
Isochorismate => 2-Succinyl-5-enolpyruvyl-6-hydroxy-3-cyclohexene-1-carboxylate. Isochorismate + 2-Oxoglutarate <=> 2-Succinyl-5-enolpyruvyl-6-hydroxy-3-cyclohexene-1-carboxylate + CO2 (R08165, EC 2.2.1.9). Catalysed by 2-succinyl-5-enolpyruvyl-6-hydroxy-3-cyclohexene-1-carboxylate synthase: LA319_02825.
2-Methoxy-6-all-trans-polyprenyl-1,4-benzoquinol => 5-Methoxy-2-methyl-3-(all-trans-polyprenyl)benzene-1,4-diol. S-Adenosyl-L-methionine + 2-Methoxy-6-all-trans-polyprenyl-1,4-benzoquinol <=> S-Adenosyl-L-homocysteine + 5-Methoxy-2-methyl-3-(all-trans-polyprenyl)benzene-1,4-diol (R09737, EC 2.1.1.201). Catalysed by demethylmenaquinone methyltransferase / 2-methoxy-6-polyprenyl-1,4-benzoquinol methylase: ubiE (LA319_01350).
1,4-Dihydroxy-2-naphthoate + all-trans-Polyprenyl diphosphate => Demethylmenaquinol. all-trans-Polyprenyl diphosphate + 1,4-Dihydroxy-2-naphthoate <=> Demethylmenaquinol + Diphosphate + CO2 (R10757, EC 2.5.1.74). Catalysed by 1,4-dihydroxy-2-naphthoate polyprenyltransferase: menA (LA319_07615).
Demethylmenaquinol => Menaquinol. Demethylmenaquinol + S-Adenosyl-L-methionine <=> Menaquinol + S-Adenosyl-L-homocysteine (R09736, EC 2.1.1.163). Catalysed by demethylmenaquinone methyltransferase / 2-methoxy-6-polyprenyl-1,4-benzoquinol methylase: ubiE.
2-Polyprenyl-6-methoxy-1,4-benzoquinone + S-Adenosyl-L-methionine <=> 2-Polyprenyl-3-methyl-6-methoxy-1,4-benzoquinone + S-Adenosyl-L-homocysteine (R08774). Catalysed by demethylmenaquinone methyltransferase / 2-methoxy-6-polyprenyl-1,4-benzoquinol methylase: ubiE.

The pathway described above: Ubiquinone and other terpenoid-quinone biosynthesis - Porphyromonas endodontalis
KEGG pathway pend00130
Class: Metabolism > Metabolism of cofactors and vitamins

Ubiquinone (UQ), also called coenzyme Q, and plastoquinone (PQ) are electron carriers in oxidative phosphorylation and photosynthesis, respectively. The quinoid nucleus of ubiquinone is derived from the shikimate pathway; 4-hydroxybenzoate is directly formed from chorismate in bacteria, while it can be formed from either chorismate or tyrosine in yeast. The following biosynthesis of terpenoid moiety involves reactions of prenylation, decarboxylation, and three hydroxylations alternating with three methylations. The order of these reactions are somewhat different between bacteria and yeast. Phylloquinone (vitamin K1), menaquinone (vitamin K2), and tocopherol (vitamin E) are fat-soluble vitamins. Phylloquinone is a compound present in all photosynthetic plants serving as a cofactor for photosystem I-mediated electron transport. Menaquinone is an obligatory component of the electron-transfer pathway in bacteria.
